Membrane Lipid Metabolism in Vitreoscilla filiformis ATCC 15551
Subsystem of EMBL GEMs Vitreoscilla filiformis ATCC 15551, a genome-scale metabolic model of Vitreoscilla filiformis ATCC 15551. It holds 54 reactions and 25 genes.
The model file names no subsystems; reactions are grouped by the subsystem or pathway that their identifiers have in BiGG, VMH, KEGG or MetaCyc, so a group may be only a fragment of its pathway.

reaction | equation | compartment | EC | gene rule | PMID
ACOAD1f: Acyl-CoA dehydrogenase (butanoyl-CoA) | Butanoyl-CoA + FAD <-> Crotonoyl-CoA + FADH2 | cytosol | 1.3.99.3 | WP_089416156.1 or WP_089416168.1 | -
ECOAH1: 3-hydroxyacyl-CoA dehydratase (3-hydroxybutanoyl-CoA) | (S)-3-Hydroxybutanoyl-CoA <-> Crotonoyl-CoA + H2O | cytosol | 4.2.1.55 | WP_089415539.1 or WP_089417529.1 or WP_089417774.1 or WP_089417843.1 | -
ACOAD2f: Acyl-CoA dehydrogenase (hexanoyl-CoA) | FAD + Hexanoyl-CoA (n-C6:0CoA) <-> FADH2 + Trans-Hex-2-enoyl-CoA | cytosol | 1.3.99.3 | WP_089416156.1 or WP_089416168.1 | -
ECOAH2: 3-hydroxyacyl-CoA dehydratase (3-hydroxyhexanoyl-CoA) | (S)-3-Hydroxyhexanoyl-CoA <-> H2O + Trans-Hex-2-enoyl-CoA | cytosol | 4.2.1.74 | WP_089415539.1 or WP_089417529.1 or WP_089417774.1 or WP_089417843.1 | -
ACOAD3f: Acyl-CoA dehydrogenase (octanoyl-CoA) | FAD + Octanoyl-CoA (n-C8:0CoA) <-> FADH2 + Trans-Oct-2-enoyl-CoA | cytosol | 1.3.99.3 | WP_089416156.1 | -
ECOAH3: 3-hydroxyacyl-CoA dehydratase (3-hydroxyoctanoyl-CoA) | (S)-3-Hydroxyoctanoyl-CoA <-> H2O + Trans-Oct-2-enoyl-CoA | cytosol | 4.2.1.74 | WP_089415539.1 or WP_089417529.1 or WP_089417774.1 or WP_089417843.1 | -
ACOAD5f: Acyl-CoA dehydrogenase (dodecanoyl-CoA) | Dodecanoyl-CoA (n-C12:0CoA) + FAD -> Trans-Dodec-2-enoyl-CoA + FADH2 | cytosol | 1.3.99.3 | WP_089416156.1 | -
ECOAH5: 3-hydroxyacyl-CoA dehydratase (3-hydroxydodecanoyl-CoA) | (S)-3-Hydroxydodecanoyl-CoA <-> Trans-Dodec-2-enoyl-CoA + H2O | cytosol | 4.2.1.74 | WP_089415539.1 or WP_089417529.1 or WP_089417774.1 or WP_089417843.1 | -
ACOAD6f: Acyl-CoA dehydrogenase (tetradecanoyl-CoA) | FAD + Tetradecanoyl-CoA (n-C14:0CoA) <-> FADH2 + Trans-Tetradec-2-enoyl-CoA | cytosol | 1.3.99.3 | WP_089416156.1 | -
CTECOAI6: 3-cis-2-trans-enoyl-CoA isomerase | Tetradecenoyl-CoA (n-C14:1CoA) <-> Trans-Tetradec-2-enoyl-CoA | cytosol | 5.3.3.8 | WP_089415539.1 or WP_089417721.1 or WP_089417774.1 | -
ECOAH6: 3-hydroxyacyl-CoA dehydratase (3-hydroxytetradecanoyl-CoA) | (S)-3-Hydroxytetradecanoyl-CoA <-> H2O + Trans-Tetradec-2-enoyl-CoA | cytosol | 4.2.1.74 | WP_089415539.1 or WP_089417529.1 or WP_089417774.1 or WP_089417843.1 | -
ACOAD8f: Acyl-CoA dehydrogenase (octadecanoyl-CoA) | FAD + Stearoyl-CoA (n-C18:0CoA) <-> FADH2 + Trans-Octadec-2-enoyl-CoA | cytosol | - | WP_089416156.1 | -
CTECOAI8: 3-cis-2-trans-enoyl-CoA isomerase | Octadecenoyl-CoA (n-C18:1CoA) <-> Trans-Octadec-2-enoyl-CoA | cytosol | 5.3.3.8 | WP_089415539.1 or WP_089417721.1 or WP_089417774.1 | -
ECOAH8: 3-hydroxyacyl-CoA dehydratase (3-hydroxyoctadecanoyl-CoA) | (S)-3-Hydroxyoctadecanoyl-CoA <-> H2O + Trans-Octadec-2-enoyl-CoA | cytosol | 4.2.1.134 | WP_089415539.1 or WP_089417774.1 | -
CTECOAI7: 3-cis-2-trans-enoyl-CoA isomerase | Hexadecenoyl-CoA (n-C16:1CoA) <-> Trans-Hexadec-2-enoyl-CoA | cytosol | 5.3.3.8 | WP_089415539.1 or WP_089417721.1 or WP_089417774.1 | -
ACOAD7f: Acyl-CoA dehydrogenase (hexadecanoyl-CoA) | FAD + Palmitoyl-CoA (n-C16:0CoA) <-> FADH2 + Trans-Hexadec-2-enoyl-CoA | cytosol | 1.3.99.3 | WP_089416156.1 | -
ECOAH7: 3-hydroxyacyl-CoA dehydratase (3-hydroxyhexadecanoyl-CoA) | (S)-3-Hydroxyhexadecanoyl-CoA <-> H2O + Trans-Hexadec-2-enoyl-CoA | cytosol | 4.2.1.74 | WP_089415539.1 or WP_089417529.1 or WP_089417774.1 or WP_089417843.1 | -
ACACT1r: Acetyl-CoA C-acetyltransferase | 2 Acetyl-CoA <-> Acetoacetyl-CoA + CoA | cytosol | 2.3.1.9 | WP_089416447.1 or WP_089416494.1 or WP_089416859.1 or WP_089417528.1 | -
HACD1: 3-hydroxyacyl-CoA dehydrogenase (acetoacetyl-CoA) | Acetoacetyl-CoA + H+ + NADH <-> (S)-3-Hydroxybutanoyl-CoA + NAD+ | cytosol | 1.1.1.35 | WP_089417294.1 or WP_089417529.1 | -
HACD1i: 3-hydroxyacyl-CoA dehydrogenase (acetoacetyl-CoA) | (S)-3-Hydroxybutanoyl-CoA + NAD+ -> Acetoacetyl-CoA + H+ + NADH | cytosol | 1.1.1.35 | WP_089416166.1 or WP_089417721.1 | -
KAT1: 3-ketoacyl-CoA thiolase | Acetoacetyl-CoA + CoA -> 2 Acetyl-CoA | cytosol | 2.3.1.9 | WP_089416167.1 | -
ACACT2r: Acetyl-CoA C-acyltransferase (butanoyl-CoA) (r) | Acetyl-CoA + Butanoyl-CoA <-> 3-Oxohexanoyl-CoA + CoA | cytosol | 2.3.1.9 | WP_089416447.1 or WP_089417528.1 | -
HACD2: 3-hydroxyacyl-CoA dehydrogenase (3-oxohexanoyl-CoA) | 3-Oxohexanoyl-CoA + H+ + NADH <-> (S)-3-Hydroxyhexanoyl-CoA + NAD+ | cytosol | 1.1.1.35 | WP_089417294.1 or WP_089417529.1 | -
HACD2i: 3-hydroxyacyl-CoA dehydrogenase (3-oxohexanoyl-CoA) | (S)-3-Hydroxyhexanoyl-CoA + NAD+ -> 3-Oxohexanoyl-CoA + H+ + NADH | cytosol | 1.1.1.35 | WP_089416166.1 or WP_089417721.1 | -
ACACT3r: Acetyl-CoA C-acyltransferase (hexanoyl-CoA) (r) | Acetyl-CoA + Hexanoyl-CoA (n-C6:0CoA) <-> 3-Oxooctanoyl-CoA + CoA | cytosol | 2.3.1.9 | WP_089416447.1 or WP_089417528.1 | -
HACD3: 3-hydroxyacyl-CoA dehydrogenase (3-oxooctanoyl-CoA) | 3-Oxooctanoyl-CoA + H+ + NADH <-> (S)-3-Hydroxyoctanoyl-CoA + NAD+ | cytosol | 1.1.1.35 | WP_089417294.1 or WP_089417529.1 | -
HACD3i: 3-hydroxyacyl-CoA dehydrogenase (3-oxooctanoyl-CoA) | (S)-3-Hydroxyoctanoyl-CoA + NAD+ -> 3-Oxooctanoyl-CoA + H+ + NADH | cytosol | 1.1.1.35 | WP_089416166.1 or WP_089417721.1 | -
ACACT4r: Acetyl-CoA C-acyltransferase (octanoyl-CoA) (r) | Acetyl-CoA + Octanoyl-CoA (n-C8:0CoA) <-> 3-Oxodecanoyl-CoA + CoA | cytosol | 2.3.1.9 | WP_089416447.1 or WP_089417528.1 | -
HACD4: 3-hydroxyacyl-CoA dehydrogenase (3-oxodecanoyl-CoA) | 3-Oxodecanoyl-CoA + H+ + NADH <-> (S)-3-Hydroxydecanoyl-CoA + NAD+ | cytosol | 1.1.1.35 | WP_089417294.1 or WP_089417529.1 | -
ECOAH4: 3-hydroxyacyl-CoA dehydratase (3-hydroxydecanoyl-CoA) | (S)-3-Hydroxydecanoyl-CoA <-> Trans-Dec-2-enoyl-CoA + H2O | cytosol | 4.2.1.74 | WP_089415539.1 or WP_089417529.1 or WP_089417774.1 or WP_089417843.1 | -
ACOAD4f: Acyl-CoA dehydrogenase (decanoyl-CoA) | Decanoyl-CoA (n-C10:0CoA) + FAD <-> Trans-Dec-2-enoyl-CoA + FADH2 | cytosol | 1.3.99.3 | WP_089416156.1 | -
HACD4i: 3-hydroxyacyl-CoA dehydrogenase (3-oxodecanoyl-CoA) | (S)-3-Hydroxydecanoyl-CoA + NAD+ -> 3-Oxodecanoyl-CoA + H+ + NADH | cytosol | 1.1.1.35 | WP_089416166.1 or WP_089417721.1 | -
ACACT6r: Acetyl-CoA C-acyltransferase (dodecanoyl-CoA) (r) | Acetyl-CoA + Dodecanoyl-CoA (n-C12:0CoA) <-> 3-Oxotetradecanoyl-CoA + CoA | cytosol | 2.3.1.9 | WP_089416447.1 or WP_089417528.1 | -
HACD6: 3-hydroxyacyl-CoA dehydrogenase (3-oxotetradecanoyl-CoA) | 3-Oxotetradecanoyl-CoA + H+ + NADH <-> (S)-3-Hydroxytetradecanoyl-CoA + NAD+ | cytosol | 1.1.1.35 | WP_089417294.1 or WP_089417529.1 | -
HACD6i: 3-hydroxyacyl-CoA dehydrogenase (3-oxotetradecanoyl-CoA) | (S)-3-Hydroxytetradecanoyl-CoA + NAD+ -> 3-Oxotetradecanoyl-CoA + H+ + NADH | cytosol | 1.1.1.35 | WP_089416166.1 or WP_089417721.1 | -
ACACT7r: Acetyl-CoA C-acyltransferase (tetradecanoyl-CoA) (r) | Acetyl-CoA + Tetradecanoyl-CoA (n-C14:0CoA) <-> 3-Oxohexadecanoyl-CoA + CoA | cytosol | 2.3.1.9 | WP_089416447.1 or WP_089417528.1 | -
HACD7: 3-hydroxyacyl-CoA dehydrogenase (3-oxohexadecanoyl-CoA) | 3-Oxohexadecanoyl-CoA + H+ + NADH <-> (S)-3-Hydroxyhexadecanoyl-CoA + NAD+ | cytosol | 1.1.1.35 | WP_089417294.1 or WP_089417529.1 | -
HACD7i: 3-hydroxyacyl-CoA dehydrogenase (3-oxohexadecanoyl-CoA) | (S)-3-Hydroxyhexadecanoyl-CoA + NAD+ -> 3-Oxohexadecanoyl-CoA + H+ + NADH | cytosol | 1.1.1.35 | WP_089416166.1 or WP_089417721.1 | -
ACACT8r: Acetyl-CoA acyltransferase (hexadecanoyl-CoA), (r) | 3-Oxooctadecanoyl-CoA + CoA <-> Acetyl-CoA + Palmitoyl-CoA (n-C16:0CoA) | cytosol | - | WP_089416447.1 | -
ACCOAC: Acetyl-CoA carboxylase | Acetyl-CoA + ATP + Bicarbonate -> ADP + H+ + Malonyl-CoA + Phosphate | cytosol | 6.4.1.2 | WP_089416969.1 and WP_089417594.1 and WP_089417734.1 and WP_089417735.1 | -
MCOATA: Malonyl-CoA-ACP transacylase | Acyl carrier protein + Malonyl-CoA <-> CoA + Malonyl-[acyl-carrier protein] | cytosol | 2.3.1.86 | WP_089415622.1 or (WP_089415622.1 and WP_089415624.1) | -
C120SN: Fatty acid biosynthesis (n-C12:0) | Acetoacetyl-ACP + 14 H+ + 4 Malonyl-[acyl-carrier protein] + 10 NADPH -> 4 Acyl carrier protein + 4 CO2 + Dodecanoyl-ACP (n-C12:0ACP) + 5 H2O + 10 NADP+ | cytosol | - | WP_089415623.1 and WP_089415625.1 and WP_089416739.1 and WP_089417050.1 | -
ACOATA: Acetyl-CoA ACP transacylase | Acyl carrier protein + Acetyl-CoA <-> Acetyl-ACP + CoA | cytosol | 2.3.1.86 | WP_089415621.1 or WP_089415625.1 or (WP_089415621.1 and WP_089415624.1) | -
KAS14: Beta-ketoacyl-ACP synthase | Acetyl-ACP + H+ + Malonyl-[acyl-carrier protein] -> Acyl carrier protein + Acetoacetyl-ACP + CO2 | cytosol | 2.3.1.86 | WP_089415625.1 | -
C140SN: Fatty acid biosynthesis (n-C14:0) | Acetoacetyl-ACP + 17 H+ + 5 Malonyl-[acyl-carrier protein] + 12 NADPH -> 5 Acyl carrier protein + 5 CO2 + 6 H2O + Myristoyl-ACP (n-C14:0ACP) + 12 NADP+ | cytosol | - | WP_089415623.1 and WP_089415625.1 and WP_089416739.1 and WP_089417050.1 | -
C160SN: Fatty acid biosynthesis (n-C16:0) | Acetoacetyl-ACP + 20 H+ + 6 Malonyl-[acyl-carrier protein] + 14 NADPH -> 6 Acyl carrier protein + 6 CO2 + 7 H2O + 14 NADP+ + Palmitoyl-ACP (n-C16:0ACP) | cytosol | - | WP_089415623.1 and WP_089415625.1 and WP_089416739.1 and WP_089417050.1 | -
KAS16: 3-hydroxy-myristoyl-ACP synthesis | Dodecanoyl-ACP (n-C12:0ACP) + 2 H+ + Malonyl-[acyl-carrier protein] + NADPH -> (R)-3-Hydroxytetradecanoyl-[acyl-carrier protein] + Acyl carrier protein + CO2 + NADP+ | cytosol | - | WP_089415623.1 and WP_089415625.1 | -
KAS15: Beta-ketoacyl-ACP synthase (2) | Acetyl-CoA + H+ + Malonyl-[acyl-carrier protein] -> Acetoacetyl-ACP + CO2 + CoA | cytosol | 2.3.1.180 | WP_089415621.1 or WP_089415625.1 | -
MACPD: Malonyl-ACP decarboxylase | H+ + Malonyl-[acyl-carrier protein] -> Acetyl-ACP + CO2 | cytosol | 4.1.1.87 | WP_089415625.1 | -
ACACT5r: Acetyl-CoA C-acyltransferase (decanoyl-CoA) (r) | 3-Oxododecanoyl-CoA + CoA -> Acetyl-CoA + Decanoyl-CoA (n-C10:0CoA) | cytosol | 2.3.1.9 | WP_089416447.1 or WP_089417528.1 | -
HACD5: 3-hydroxyacyl-CoA dehydrogenase (3-oxododecanoyl-CoA) | 3-Oxododecanoyl-CoA + H+ + NADH <-> (S)-3-Hydroxydodecanoyl-CoA + NAD+ | cytosol | 1.1.1.35 | WP_089417294.1 or WP_089417529.1 | -
HACD5i: 3-hydroxyacyl-CoA dehydrogenase (3-oxododecanoyl-CoA) | (S)-3-Hydroxydodecanoyl-CoA + NAD+ -> 3-Oxododecanoyl-CoA + H+ + NADH | cytosol | 1.1.1.35 | WP_089416166.1 or WP_089417721.1 | -
HACD8: 3-hydroxyacyl-CoA dehydrogenase (3-oxooctadecanoyl-CoA), peroxisomal | 3-Oxooctadecanoyl-CoA + H+ + NADH <-> (S)-3-Hydroxyoctadecanoyl-CoA + NAD+ | cytosol | 1.1.1.35 | WP_089417294.1 | -
HACD8i: 3-hydroxyacyl-CoA dehydrogenase (3-oxooctadecanoyl-CoA) | (S)-3-Hydroxyoctadecanoyl-CoA + NAD+ -> 3-Oxooctadecanoyl-CoA + H+ + NADH | cytosol | 1.1.1.35 | WP_089417721.1 | -